A KEGG organism pathway
Organism: Magallana gigas (Pacific oyster) (Eukaryotes > Animals > other Protostomes > Mollusks)
Derived from the reference map by orthology, which does not show that the pathway is active here.

## Reactions
* cis-Aconitate => Itaconate. cis-Aconitate <=> Itaconate + CO2 (R02243, EC 4.1.1.6). Catalysed by aconitate decarboxylase: 105336296.
* (3S)-Citramalyl-CoA <=> Pyruvate. (3S)-Citramalyl-CoA <=> Acetyl-CoA + Pyruvate (R00237, EC 4.1.3.25). Catalysed by (S)-citramalyl-CoA lyase: 105320500.

This pathway is C5-Branched dibasic acid metabolism - Magallana gigas (Pacific oyster).
KEGG pathway crg00660
Class: Metabolism > Carbohydrate metabolism
